# Vesicle trafficking > post-Golgi trafficking > vesicle tethering > RAB-GTPase activation > RAB-GTPase-activating protein (RAB-GAP)

Organism: Medicago truncatula
Source: MapMan bin assignment (PLAZA 5.0)

Genes assigned to this bin (19):
Medtr1g007590, Medtr1g067150, Medtr1g069705, Medtr1g116310, Medtr2g037930, Medtr2g083220, Medtr2g099185, Medtr2g099380, Medtr3g083840, Medtr3g092100, Medtr4g068180, Medtr4g081110, Medtr4g114580, Medtr4g115090, Medtr4g127450, Medtr5g098140, Medtr6g016590, Medtr8g085300, Medtr8g464030

Identifier: 22.3.4.2.1
Parent bin: Vesicle trafficking > post-Golgi trafficking > vesicle tethering > RAB-GTPase activation
